# Protein modification > phosphorylation > TKL protein kinase superfamily > MLK protein kinase families > protein kinase (MLK-II)

Organism: Dioscorea dumetorum
Source: MapMan bin assignment (PLAZA 5.0)

Genes assigned to this bin (1):
- DDU430G0058

Identifier: 18.4.1.31.2
Parent bin: Protein modification > phosphorylation > TKL protein kinase superfamily > MLK protein kinase families
